L-valine biosynthesis in Nocardia neocaledoniensis

Class: Amino-acid biosynthesis. Proteins placed by automatic annotation (unreviewed entries).

Sub-pathway: L-valine from pyruvate
Step 1 of 4: acetolactate synthase (EC 2.2.1.6). Genes: DFR69_104205 (A0A317NMR9), DFR69_101806 (A0A317P2M6), DFR69_101805 (A0A317P320)
  2 pyruvate + H(+) = (2S)-2-acetolactate + CO2 [RHEA:25249]
Step 2 of 4: ketol-acid reductoisomerase (NADP(+)) (EC 1.1.1.86); ketol-acid reductoisomerase [NAD(P)(+)] (EC 1.1.1.383). Genes: ilvC (DFR69_101804, A0A317P266)
  (2R)-2,3-dihydroxy-3-methylbutanoate + NADP(+) = (2S)-2-acetolactate + NADPH + H(+) [RHEA:22068]
  (2R,3R)-2,3-dihydroxy-3-methylpentanoate + NADP(+) = (S)-2-ethyl-2-hydroxy-3-oxobutanoate + NADPH + H(+) [RHEA:13493]
Step 3 of 4: dihydroxy-acid dehydratase (EC 4.2.1.9). Genes: ilvD (DFR69_106139, A0A317NL34), ilvD (DFR69_101808, A0A317P2Z8)
  (2R)-2,3-dihydroxy-3-methylbutanoate = 3-methyl-2-oxobutanoate + H2O [RHEA:24809]
  (2R,3R)-2,3-dihydroxy-3-methylpentanoate = (S)-3-methyl-2-oxopentanoate + H2O [RHEA:27694]
Step 4 of 4: branched-chain-amino-acid transaminase (EC 2.6.1.42). Genes: DFR69_114113 (A0A317N4G3)
  L-valine + 2-oxoglutarate = 3-methyl-2-oxobutanoate + L-glutamate [RHEA:24813]
  L-leucine + 2-oxoglutarate = 4-methyl-2-oxopentanoate + L-glutamate [RHEA:18321]
  L-isoleucine + 2-oxoglutarate = (S)-3-methyl-2-oxopentanoate + L-glutamate [RHEA:24801]
